# Pantothenate and CoA biosynthesis - Koleobacter methoxysyntrophicus
KEGG pathway kme00770
Organism: Koleobacter methoxysyntrophicus (Prokaryotes > Bacteria > Clostridia > Koleobacter)
Genes are placed on KEGG's reference pathway by orthology. The organism may not use every step.
Class: Metabolism > Metabolism of cofactors and vitamins

## Pantothenate biosynthesis, valine/L-aspartate => pantothenate (module M00119, complete in this genome)
Step 1: L-Valine <=> 3-Methyl-2-oxobutanoic acid. L-Valine + 2-Oxoglutarate <=> 3-Methyl-2-oxobutanoic acid + L-Glutamate (R01214, EC 2.6.1.42). Catalysed by branched-chain amino acid aminotransferase: ilvE (H0A61_02704).
Step 2: 3-Methyl-2-oxobutanoic acid => 2-Dehydropantoate. 5,10-Methylenetetrahydrofolate + 3-Methyl-2-oxobutanoic acid + H2O <=> Tetrahydrofolate + 2-Dehydropantoate (R01226, EC 2.1.2.11). Catalysed by 3-methyl-2-oxobutanoate hydroxymethyltransferase: panB (H0A61_00448).
Step 3: 2-Dehydropantoate <=> (R)-Pantoate. (R)-Pantoate + NADP+ <=> 2-Dehydropantoate + NADPH + H+ (R02472, EC 1.1.1.169). Catalysed by 2-dehydropantoate 2-reductase: panE (H0A61_00447).
Step 4: New starting compound: L-Aspartate => beta-Alanine. L-Aspartate <=> beta-Alanine + CO2 (R00489, EC 4.1.1.11). Catalysed by aspartate 1-decarboxylase: panD (H0A61_00360).
Step 5: (R)-Pantoate + beta-Alanine => Pantothenate. ATP + (R)-Pantoate + beta-Alanine <=> AMP + Diphosphate + Pantothenate (R02473, EC 6.3.2.1). Catalysed by pantoate--beta-alanine ligase: panC (H0A61_00361).

## Coenzyme A biosynthesis, pantothenate => CoA (module M00120, complete in this genome)
Step 1: Pantothenate => D-4'-Phosphopantothenate. ATP + Pantothenate <=> ADP + D-4'-Phosphopantothenate (R03018, EC 2.7.1.33). Catalysed by type III pantothenate kinase: coaX (H0A61_01188).
Step 2: D-4'-Phosphopantothenate => (R)-4'-Phosphopantothenoyl-L-cysteine. CTP + D-4'-Phosphopantothenate + L-Cysteine <=> CMP + Diphosphate + (R)-4'-Phosphopantothenoyl-L-cysteine (R04231, EC 6.3.2.5). Catalysed by phosphopantothenoylcysteine decarboxylase / phosphopantothenate---cysteine ligase: coaBC (H0A61_02196).
Step 3: (R)-4'-Phosphopantothenoyl-L-cysteine => Pantetheine 4'-phosphate. (R)-4'-Phosphopantothenoyl-L-cysteine <=> Pantetheine 4'-phosphate + CO2 (R03269, EC 4.1.1.36). Catalysed by phosphopantothenoylcysteine decarboxylase / phosphopantothenate---cysteine ligase: coaBC.
Step 4: Pantetheine 4'-phosphate <=> Dephospho-CoA. ATP + Pantetheine 4'-phosphate <=> Diphosphate + Dephospho-CoA (R03035, EC 2.7.7.3). Catalysed by pantetheine-phosphate adenylyltransferase: coaD_1 (H0A61_02214), coaD_2 (H0A61_02847).
Step 5: Dephospho-CoA => CoA. ATP + Dephospho-CoA <=> ADP + CoA (R00130, EC 2.7.1.24). Catalysed by dephospho-CoA kinase: coaE (H0A61_01925).

## Further reactions
- CoA + Apo-[acyl-carrier protein] => Acyl-carrier protein + Adenosine 3',5'-bisphosphate. CoA + Apo-[acyl-carrier protein] <=> Adenosine 3',5'-bisphosphate + Acyl-carrier protein (R01625, EC 2.7.8.7). Catalysed by holo-[acyl-carrier protein] synthase: acpS (H0A61_00185).
- Pyruvate => (S)-2-Acetolactate. (S)-2-Acetolactate + CO2 <=> 2 Pyruvate (R00226, EC 2.2.1.6). Catalysed by acetolactate synthase I/II/III large subunit: ilvB_1 (H0A61_00472), ilvB_2 (H0A61_02705), ilvB_3 (H0A61_02712); acetolactate synthase I/III small subunit: ilvH_1 (H0A61_00175), ilvH_2 (H0A61_02711).
- (S)-2-Acetolactate => (R)-2,3-Dihydroxy-3-methylbutanoate. (R)-2,3-Dihydroxy-3-methylbutanoate + NADP+ <=> (S)-2-Acetolactate + NADPH + H+ (R04439, EC 1.1.1.86). Catalysed by ketol-acid reductoisomerase: ilvC (H0A61_02710).
- (R)-2,3-Dihydroxy-3-methylbutanoate => 3-Methyl-2-oxobutanoic acid. (R)-2,3-Dihydroxy-3-methylbutanoate <=> 3-Methyl-2-oxobutanoic acid + H2O (R04441, EC 4.2.1.9). Catalysed by dihydroxy-acid dehydratase: ilvD (H0A61_00745).
- 3-Ureidopropionate => beta-Alanine. 3-Ureidopropionate + H2O <=> beta-Alanine + CO2 + Ammonia (R00905, EC 3.5.1.6). Catalysed by beta-ureidopropionase / N-carbamoyl-L-amino-acid hydrolase: H0A61_01574.
- Pantetheine => Pantetheine 4'-phosphate. ATP + Pantetheine <=> ADP + Pantetheine 4'-phosphate (R02971, EC 2.7.1.33). Catalysed by type III pantothenate kinase: coaX.
- N-((R)-Pantothenoyl)-L-cysteine => (R)-4'-Phosphopantothenoyl-L-cysteine. ATP + N-((R)-Pantothenoyl)-L-cysteine <=> ADP + (R)-4'-Phosphopantothenoyl-L-cysteine (R04391, EC 2.7.1.33). Catalysed by type III pantothenate kinase: coaX.

## Modules complete in this genome
- Valine/isoleucine biosynthesis, pyruvate => valine / 2-oxobutanoate => isoleucine (M00019)
- Pantothenate biosynthesis, valine/L-aspartate => pantothenate (M00119)
- Coenzyme A biosynthesis, pantothenate => CoA (M00120)
